One subsystem of EMBL GEMs Mediterranea massiliensis Marseille P2645, a genome-scale metabolic model of Mediterranea massiliensis Marseille P2645: 30 reactions and 15 genes.
The model file names no subsystems; reactions are grouped by the subsystem or pathway that their identifiers have in BiGG, VMH, KEGG or MetaCyc, so a group may be only a fragment of its pathway.

- L-alanine-D-glutamate <-> L-alanine-L-glutamate in the cytosol. L-alanyl-gamma-glutamate epimerase (EC 5.1.1.20), encoded by BQ7483_RS06895 [WP_072545335_1].
- L-alanine-L-glutamate + H2O -> L-Alanine + L-Glutamate in the cytosol. L-alanyl-gamma-L-glutamate peptidase (EC 3.4.13.18), encoded by BQ7483_RS16480 [WP_072546633_1].
- H2O + Two disacharide linked murein units, pentapeptide crosslinked tetrapeptide (A2pm->D-ala) (middle of chain) -> Two linked disacharide pentapeptide and tetrapeptide murein units (uncrosslinked, middle of chain) in the periplasm. Murein D,D-endopeptidase (murein5px4p) (periplasm), encoded by dacB [WP_072546432_1].
- H2O + Three disacharide linked murein units (tetrapeptide crosslinked tetrapeptide (A2pm->D-ala) & tetrapeptide corsslinked tetrapeptide (A2pm->D-ala)) (middle of chain) -> Three disacharide linked murein units (tetrapeptide crosslinked tetrapeptide (A2pm->D-ala), one uncrosslinked tetrapaptide) (middle of chain) in the periplasm. Murein D,D-endopeptidase (murein4px4px4p) (periplasm), encoded by dacB [WP_072546432_1].
- Three disacharide linked murein units (tetrapeptide crosslinked tetrapeptide (A2pm->D-ala), one uncrosslinked tetrapaptide) (middle of chain) -> N-Acetyl-D-glucosamine(anhydrous)N-Acetylmuramyl-tetrapeptide + Two disacharide linked murein units, tetrapeptide corsslinked tetrapeptide (A2pm->D-ala) (middle of chain) in the periplasm. Murein lytic transglycosylase (murein4px4p4p) (periplasm), encoded by BQ7483_RS00995 [WP_022020729_1] or WP_072546254.1 or WP_083535655.1.
- N-Acetyl-D-glucosamine(anhydrous)N-Acetylmuramyl-tetrapeptide + H2O -> L-alanine-D-glutamate-meso-2,6-diaminoheptanedioate-D-alanine + N-Acetyl-D-glucosamine(anhydrous)N-Acetylmuramic acid in the periplasm. N-Acetyl-D-glucosamine(anhydrous)N-Acetylmuramyl-tetrapeptide amidase (periplasm), encoded by BQ7483_RS01445 [WP_072544586_1].
- ATP [cytosol] + H2O [cytosol] + L-alanine-D-glutamate-meso-2,6-diaminoheptanedioate-D-alanine [periplasm] -> L-alanine-D-glutamate-meso-2,6-diaminoheptanedioate-D-alanine [cytosol] + ADP [cytosol] + H+ [cytosol] + Phosphate [cytosol]. Tetrapeptide (LalaDgluMdapDala) transport via ABC system (periplasm), no gene assigned.
- L-alanine-D-glutamate-meso-2,6-diaminoheptanedioate-D-alanine + H2O -> L-alanine-D-glutamate-meso-2,6-diaminoheptanedioate + D-Alanine in the cytosol. Tetrapeptide L,D-carboxypeptidase, encoded by BQ7483_RS14065 [WP_072546323_1].
- L-alanine-D-glutamate-meso-2,6-diaminoheptanedioate + ATP + UDP-N-acetylmuramate -> ADP + H+ + Phosphate + UDP-N-acetylmuramoyl-L-alanyl-D-gamma-glutamyl-meso-2,6-diaminopimelate in the cytosol. UDP-N-acetylmuramate:L-alanyl-gamma-D-glutamyl-meso-diaminopimelate ligase, no gene assigned.
- N-Acetyl-D-glucosamine(anhydrous)N-Acetylmuramic acid [periplasm] + H+ [periplasm] -> N-Acetyl-D-glucosamine(anhydrous)N-Acetylmuramic acid [cytosol] + H+ [cytosol]. GlcNAc-anhMurNAc transport in via proton symport (periplasm), encoded by WP_072546791.1.
- N-Acetyl-D-glucosamine(anhydrous)N-Acetylmuramic acid + H2O -> N-Acetyl-D-glucosamine + 1,6-anhydrous-N-Acetylmuramate in the cytosol. N-Acetyl-D-glucosamine(anhydrous)N-Acetylmuramyl beta -1,4-N-acetylglucosaminidase, no gene assigned.
- N-Acetyl-D-glucosamine + ATP -> N-Acetyl-D-glucosamine 6-phosphate + ADP + H+ in the cytosol. N-acetylglucosamine kinase (EC 2.7.1.59), no gene assigned.
- 1,6-anhydrous-N-Acetylmuramate + ATP + H2O -> N-acetylmuramate 6-phosphate + ADP + H+ in the cytosol. 1,6-anhydrous-N-Acetylmuramate kinase, no gene assigned.
- N-Acetyl-D-glucosamine(anhydrous)N-Acetylmuramyl-tetrapeptide [periplasm] + H+ [periplasm] -> N-Acetyl-D-glucosamine(anhydrous)N-Acetylmuramyl-tetrapeptide [cytosol] + H+ [cytosol]. GlcNAc-anhMurNAc tetrapeptide transport in via proton symport (periplasm), encoded by WP_072546791.1.
- N-Acetyl-D-glucosamine(anhydrous)N-Acetylmuramyl-tetrapeptide + H2O -> L-alanine-D-glutamate-meso-2,6-diaminoheptanedioate-D-alanine + N-Acetyl-D-glucosamine(anhydrous)N-Acetylmuramic acid in the cytosol. N-Acetyl-D-glucosamine(anhydrous)N-Acetylmuramyl-tetrapeptide amidase, encoded by BQ7483_RS01445 [WP_072544586_1].
- N-Acetyl-D-glucosamine(anhydrous)N-Acetylmuramyl-tetrapeptide + H2O -> D-Alanine + N-Acetyl-D-glucosamine(anhydrous)N-Acetylmuramyl-tripeptide in the cytosol. N-Acetyl-D-glucosamine(anhydrous)N-Acetylmuramyl-tetrapeptide L,D-carboxypeptidase, encoded by BQ7483_RS14065 [WP_072546323_1].
- N-Acetyl-D-glucosamine(anhydrous)N-Acetylmuramyl-tripeptide + H2O -> L-alanine-D-glutamate-meso-2,6-diaminoheptanedioate + N-Acetyl-D-glucosamine(anhydrous)N-Acetylmuramic acid in the cytosol. N-Acetyl-D-glucosamine(anhydrous)N-Acetylmuramyl-tripeptide amidase, encoded by BQ7483_RS01445 [WP_072544586_1].
- N-Acetyl-D-glucosamine(anhydrous)N-Acetylmuramyl-tetrapeptide + H2O -> N-Acetyl-D-glucosamine + 1,6-anhydrous-N-Acetylmuramyl-tetrapeptide in the cytosol. N-Acetyl-D-glucosamine(anhydrous)N-Acetylmuramyl-tetrapeptide beta -1,4-N-acetylglucosaminidase, no gene assigned.
- 1,6-anhydrous-N-Acetylmuramyl-tetrapeptide + H2O -> L-alanine-D-glutamate-meso-2,6-diaminoheptanedioate-D-alanine + 1,6-anhydrous-N-Acetylmuramate in the cytosol. Anhydrous-N-Acetylmuramyl-tetrapeptide amidase, encoded by BQ7483_RS01445 [WP_072544586_1].
- 1,6-anhydrous-N-Acetylmuramyl-tetrapeptide + H2O -> D-Alanine + 1,6-anhydrous-N-Acetylmuramyl-tripeptide in the cytosol. Anhydrous-N-Acetylmuramyl-tetrapeptide L,D-carboxypeptidase, encoded by BQ7483_RS14065 [WP_072546323_1].
- 1,6-anhydrous-N-Acetylmuramyl-tripeptide + H2O -> L-alanine-D-glutamate-meso-2,6-diaminoheptanedioate + 1,6-anhydrous-N-Acetylmuramate in the cytosol. Anhydrous-N-Acetylmuramyl-tripeptide amidase, encoded by BQ7483_RS01445 [WP_072544586_1].
- H2O + Two disacharide linked murein units, tetrapeptide corsslinked tetrapeptide (A2pm->D-ala) (middle of chain) -> Two linked disacharide tetrapeptide murein units (uncrosslinked, middle of chain) in the periplasm. Murein D,D-endopeptidase (murein4px4p) (periplasm), encoded by dacB [WP_072546432_1].
- Two linked disacharide tetrapeptide murein units (uncrosslinked, middle of chain) -> 2 N-Acetyl-D-glucosamine(anhydrous)N-Acetylmuramyl-tetrapeptide in the periplasm. Murein lytic transglycosylase (murein4p4p) (periplasm), encoded by BQ7483_RS00995 [WP_022020729_1] or WP_072546254.1 or WP_083535655.1.
- H2O + Two disacharide linked murein units, tripeptide crosslinked tripeptide (A2pm->A2pm) (middle of chain) -> Two linked disacharide tripeptide murein units (uncrosslinked, middle of chain) in the periplasm. Murein L,D-endopeptidase (murein3px3p) (periplasm), encoded by BQ7483_RS01010 [WP_022020732_1] or sppA [WP_072544640_1] or BQ7483_RS05225 [WP_072545129_1] or BQ7483_RS12560 [WP_072546117_1] or BQ7483_RS16585 [WP_072546644_1] or BQ7483_RS16610 [WP_072546648_1].
- Two linked disacharide tripeptide murein units (uncrosslinked, middle of chain) -> 2 N-Acetyl-D-glucosamine(anhydrous)N-Acetylmuramyl-tripeptide in the periplasm. Murein lytic transglycosylase (murein3p3p) (periplasm), encoded by BQ7483_RS00995 [WP_022020729_1] or WP_072546254.1 or WP_083535655.1.
- N-Acetyl-D-glucosamine(anhydrous)N-Acetylmuramyl-tripeptide + H2O -> L-alanine-D-glutamate-meso-2,6-diaminoheptanedioate + N-Acetyl-D-glucosamine(anhydrous)N-Acetylmuramic acid in the periplasm. N-Acetyl-D-glucosamine(anhydrous)N-Acetylmuramyl-tripeptide amidase (periplasm), encoded by BQ7483_RS01445 [WP_072544586_1].
- ATP [cytosol] + H2O [cytosol] + L-alanine-D-glutamate-meso-2,6-diaminoheptanedioate [periplasm] -> L-alanine-D-glutamate-meso-2,6-diaminoheptanedioate [cytosol] + ADP [cytosol] + H+ [cytosol] + Phosphate [cytosol]. Tripeptide (LalaDgluMdap) transport via ABC system (periplasm), no gene assigned.
- N-Acetyl-D-glucosamine(anhydrous)N-Acetylmuramyl-tripeptide [periplasm] + H+ [periplasm] -> N-Acetyl-D-glucosamine(anhydrous)N-Acetylmuramyl-tripeptide [cytosol] + H+ [cytosol]. GlcNAc-anhMurNAc tripeptide transport in via proton symport (periplasm), encoded by WP_072546791.1.
- H2O + Two disacharide linked murein units, pentapeptide corsslinked tripeptide (A2pm->A2pm) (middle of chain) -> Two linked disacharide pentapeptide and tripeptide murein units (uncrosslinked, middle of chain) in the periplasm. Murein L,D-endopeptidase (murein5px3p) (periplasm), encoded by BQ7483_RS01010 [WP_022020732_1] or sppA [WP_072544640_1] or BQ7483_RS05225 [WP_072545129_1] or BQ7483_RS12560 [WP_072546117_1] or BQ7483_RS16585 [WP_072546644_1] or BQ7483_RS16610 [WP_072546648_1].
- Two linked disacharide tetrapeptide and tripeptide murein units (uncrosslinked, middle of chain) -> N-Acetyl-D-glucosamine(anhydrous)N-Acetylmuramyl-tripeptide + N-Acetyl-D-glucosamine(anhydrous)N-Acetylmuramyl-tetrapeptide in the periplasm. Murein lytic transglycosylase (murein4p3p) (periplasm), encoded by BQ7483_RS00995 [WP_022020729_1] or WP_072546254.1 or WP_083535655.1.

Subsystem: Murein Recycling